A KEGG organism pathway
Organism: Allochromatium vinosum (Prokaryotes > Bacteria > other Gammaproteobacteria > Allochromatium)
The steps and any description are KEGG's general ones. This genome's genes are matched to them by orthology.

## Reactions
* 3-Hydroxyanthranilate => Cinnavalininate. 2 3-Hydroxyanthranilate + 4 Oxygen <=> Cinnavalininate + 2 Superoxide + 2 Hydrogen peroxide + 2 H+ (R02670, EC 1.11.1.21). Catalysed by catalase-peroxidase: Alvin_0483.
* 2-Oxoadipate => Glutaryl-CoA. 2-Oxoadipate + CoA + NAD+ <=> Glutaryl-CoA + CO2 + NADH + H+ (R01933, EC 1.2.1.-). Catalysed by dihydrolipoyl dehydrogenase: Alvin_0803; 2-oxoglutarate dehydrogenase E2 component (dihydrolipoamide succinyltransferase): Alvin_0292.
* Acetoacetyl-CoA => Acetyl-CoA. 2 Acetyl-CoA <=> CoA + Acetoacetyl-CoA (R00238, EC 2.3.1.9). Catalysed by acetyl-CoA C-acetyltransferase: Alvin_0063.

The pathway described above: Tryptophan metabolism - Allochromatium vinosum
KEGG pathway alv00380
Class: Metabolism > Amino acid metabolism
